A KEGG organism pathway
Organism: Sulfuritalea hydrogenivorans (Prokaryotes > Bacteria > Betaproteobacteria > Sulfuritalea)
The steps and any description are KEGG's general ones. This genome's genes are matched to them by orthology.

[Reactions]
- Geranoyl-CoA => 3-(4-Methylpent-3-en-1-yl)pent-2-enedioyl-CoA. ATP + Geranoyl-CoA + HCO3- <=> ADP + Orthophosphate + 3-(4-Methylpent-3-en-1-yl)pent-2-enedioyl-CoA (R03494, EC 6.4.1.5). Catalysed by geranyl-CoA carboxylase alpha subunit: SUTH_02876; geranyl-CoA carboxylase beta subunit: SUTH_02873.
- 3-(4-Methylpent-3-en-1-yl)pent-2-enedioyl-CoA => 3-Hydroxy-3-(4-methylpent-3-en-1-yl)glutaryl-CoA. 3-Hydroxy-3-(4-methylpent-3-en-1-yl)glutaryl-CoA <=> 3-(4-Methylpent-3-en-1-yl)pent-2-enedioyl-CoA + H2O (R03493, EC 4.2.1.57). Catalysed by isohexenylglutaconyl-CoA hydratase: SUTH_02875.
- 3-Hydroxy-3-(4-methylpent-3-en-1-yl)glutaryl-CoA => 7-Methyl-3-oxo-6-octenoyl-CoA. 3-Hydroxy-3-(4-methylpent-3-en-1-yl)glutaryl-CoA <=> 7-Methyl-3-oxo-6-octenoyl-CoA + Acetate (R08090, EC 4.1.3.4). Catalysed by hydroxymethylglutaryl-CoA lyase: SUTH_00546.
- 7-Methyl-3-oxo-6-octenoyl-CoA => 5-Methylhex-4-enoyl-CoA. 7-Methyl-3-oxo-6-octenoyl-CoA + CoA <=> 5-Methylhex-4-enoyl-CoA + Acetyl-CoA (R08091, EC 2.3.1.16). Catalysed by acetyl-CoA acyltransferase: SUTH_01484.
- (2E)-5-Methylhexa-2,4-dienoyl-CoA => 3-Hydroxy-5-methylhex-4-enoyl-CoA. (2E)-5-Methylhexa-2,4-dienoyl-CoA + H2O <=> 3-Hydroxy-5-methylhex-4-enoyl-CoA (R08093, EC 4.2.1.17). Catalysed by enoyl-CoA hydratase: SUTH_03028; 3-hydroxyacyl-CoA dehydrogenase / enoyl-CoA hydratase / 3-hydroxybutyryl-CoA epimerase: SUTH_00073, SUTH_00091.
- 3-Hydroxy-5-methylhex-4-enoyl-CoA => 5-Methyl-3-oxo-4-hexenoyl-CoA. 3-Hydroxy-5-methylhex-4-enoyl-CoA + NAD+ <=> 5-Methyl-3-oxo-4-hexenoyl-CoA + NADH + H+ (R08094, EC 1.1.1.35). Catalysed by 3-hydroxyacyl-CoA dehydrogenase / enoyl-CoA hydratase / 3-hydroxybutyryl-CoA epimerase: SUTH_00073, SUTH_00091.
- 5-Methyl-3-oxo-4-hexenoyl-CoA => 3-Methylcrotonyl-CoA. 5-Methyl-3-oxo-4-hexenoyl-CoA + CoA <=> 3-Methylcrotonyl-CoA + Acetyl-CoA (R08095, EC 2.3.1.16). Catalysed by acetyl-CoA acyltransferase: SUTH_01484.
- cis-2-Methyl-5-isopropylhexa-2,5-dienoyl-CoA => 3-Hydroxy-2,6-dimethyl-5-methylene-heptanoyl-CoA. cis-2-Methyl-5-isopropylhexa-2,5-dienoyl-CoA + H2O <=> 3-Hydroxy-2,6-dimethyl-5-methylene-heptanoyl-CoA (R06411, EC 4.2.1.17). Catalysed by enoyl-CoA hydratase: SUTH_03028; 3-hydroxyacyl-CoA dehydrogenase / enoyl-CoA hydratase / 3-hydroxybutyryl-CoA epimerase: SUTH_00073, SUTH_00091.
- trans-2-Methyl-5-isopropylhexa-2,5-dienoyl-CoA => 3-Hydroxy-2,6-dimethyl-5-methylene-heptanoyl-CoA. trans-2-Methyl-5-isopropylhexa-2,5-dienoyl-CoA + H2O <=> 3-Hydroxy-2,6-dimethyl-5-methylene-heptanoyl-CoA (R06412, EC 4.2.1.17). Catalysed by enoyl-CoA hydratase: SUTH_03028; 3-hydroxyacyl-CoA dehydrogenase / enoyl-CoA hydratase / 3-hydroxybutyryl-CoA epimerase: SUTH_00073, SUTH_00091.
- Links (R)-(+)-Citronellal and Citronellate. (R)-(+)-Citronellal + NAD+ + H2O <=> Citronellate + NADH + H+ (R08087, EC 1.2.1.-). Catalysed by citronellol/citronellal dehydrogenase: SUTH_02872.
- Citronellyl-CoA => Geranoyl-CoA. Citronellyl-CoA + Acceptor <=> Geranoyl-CoA + Reduced acceptor (R08089, EC 1.3.99.-). Catalysed by citronellyl-CoA dehydrogenase: SUTH_02874.
- Links (S)-(-)-Citronellal and Citronellate. (S)-(-)-Citronellal + NAD+ + H2O <=> Citronellate + NADH + H+ (R08096, EC 1.2.1.-). Catalysed by citronellol/citronellal dehydrogenase: SUTH_02872.
- Links beta-Citronellol and (R)-(+)-Citronellal. beta-Citronellol + NAD+ <=> (R)-(+)-Citronellal + NADH + H+ (R10125, EC 1.1.1.-). Catalysed by citronellol/citronellal dehydrogenase: SUTH_02872.
- Links (-)-Citronellol and (S)-(-)-Citronellal. (-)-Citronellol + NAD+ <=> (S)-(-)-Citronellal + NADH + H+ (R10126, EC 1.1.1.-). Catalysed by citronellol/citronellal dehydrogenase: SUTH_02872.

The pathway described above: Pinene, camphor and geraniol degradation - Sulfuritalea hydrogenivorans
KEGG pathway shd00907
Class: Metabolism > Metabolism of terpenoids and polyketides
